Organism: Waddlia chondrophila WSU 86-1044. Proteins placed by automatic annotation (unreviewed entries).

Sub-pathway: protein N(6)-(lipoyl)lysine from octanoyl-[acyl-carrier-protein]
Step 2 of 2: lipoyl synthase (EC 2.8.1.8). Genes: lipA (wcw_0099, D6YTL3)
  [[Fe-S] cluster scaffold protein carrying a second [4Fe-4S](2+) cluster] + N(6)-octanoyl-L-lysyl-[protein] + 2 oxidized [2Fe-2S]-[ferredoxin] + 2 S-adenosyl-L-methionine + 4 H(+) = [[Fe-S] cluster scaffold protein] + N(6)-[(R)-dihydrolipoyl]-L-lysyl-[protein] + 4 Fe(3+) + 2 hydrogen sulfide + 2 5'-deoxyadenosine + 2 L-methionine + 2 reduced [2Fe-2S]-[ferredoxin] [RHEA:16585]

Pathway: protein lipoylation via endogenous pathway (protein modification) in Waddlia chondrophila WSU 86-1044.
